Streptomyces fradiae NKZ-259
============================

Carbohydrate-active enzymes of this genome, by CAZy family (locus or protein name [GenBank protein]).
Taxonomy ID: 1906
Lineage: cellular organisms; Bacteria; Bacillati; Actinomycetota; Actinomycetes; Kitasatosporales; Streptomycetaceae; Streptomyces
Glycoside Hydrolases (GH) in 111 proteins; GlycosylTransferases (GT) in 68 proteins; Polysaccharide Lyases (PL) in 7 proteins; Carbohydrate Esterases (CE) in 10 proteins; Auxiliary Activitys (AA) in 6 proteins; Carbohydrate-Binding Modules (CBM) in 34 proteins

GH1
  D3X13_23540 [AYA18815.1]
  D3X13_21985 [AYA18543.1]
GH2
  D3X13_01435 [AYA15099.1]
  D3X13_03305 [AYA15398.1]
  D3X13_22720 [AYA18672.1]
  D3X13_07485 [AYA16083.1]
GH3
  D3X13_22585 [AYA21325.1]
  D3X13_03530 [AYA15437.1]
  D3X13_11725 [AYA16810.1]
  D3X13_04830 [AYA15646.1]
  D3X13_33550 [AYA20518.1]
GH3+CBM6
  D3X13_05405 [AYA15743.1]
GH4
  D3X13_04620 [AYA15610.1]
  D3X13_32330 [AYA20323.1]
  D3X13_22840 [AYA18693.1]
GH5
  D3X13_03260 [AYA15393.1]
  D3X13_05440 [AYA20982.1]
GH5+CBM10
  D3X13_01425 [AYA15097.1]
GH6
  D3X13_26185 [AYA21396.1]
  D3X13_35340 [AYA21600.1]
  D3X13_05435 [AYA15749.1]
  D3X13_11005 [AYA16682.1]
  D3X13_21750 [AYA18503.1]
GH10
  D3X13_35515 [AYA20824.1]
GH10+CBM13+GH62
  D3X13_35205 [AYA20778.1]
GH10+CBM2
  D3X13_34675 [AYA20697.1]
GH13
  D3X13_24930 [AYA19053.1]
  D3X13_02375 [AYA15256.1]
  D3X13_10830 [AYA16652.1]
  D3X13_30665 (TreS) [AYA20042.1]
  D3X13_10835 (TreS) [AYA16653.1]
  D3X13_07705 (TreY) [AYA16122.1]
  D3X13_30660 [AYA20041.1]
  D3X13_02495 [AYA15274.1]
  D3X13_02385 [AYA15258.1]
GH13+CBM41+CBM41
  D3X13_02485 [AYA15273.1]
GH15
  D3X13_27280 [AYA19464.1]
  D3X13_26925 [AYA19404.1]
  D3X13_05825 [AYA15815.1]
GH16
  D3X13_32665 [AYA20377.1]
  D3X13_33045 [AYA20441.1]
  D3X13_30545 [AYA20023.1]
GH18
  D3X13_29710 [AYA19870.1]
  D3X13_02900 [AYA20915.1]
  D3X13_29110 [AYA19770.1]
  D3X13_21980 [AYA18542.1]
  D3X13_09760 [AYA21076.1]
GH18+CBM5
  D3X13_29030 [AYA19758.1]
GH20
  D3X13_13545 [AYA17131.1]
  D3X13_22470 [AYA18633.1]
  D3X13_21305 [AYA18432.1]
GH23
  D3X13_18675 [AYA21232.1]
  D3X13_18440 [AYA21227.1]
GH25
  D3X13_10740 [AYA16637.1]
  D3X13_11485 [AYA16767.1]
GH27+CBM51
  D3X13_30160 [AYA19954.1]
GH31
  D3X13_29330 [AYA19808.1]
  D3X13_05400 [AYA15742.1]
GH33
  D3X13_04990 [AYA15672.1]
  D3X13_24790 [AYA19028.1]
GH35
  D3X13_25985 [AYA19237.1]
GH36
  D3X13_04085 [AYA15525.1]
GH38
  D3X13_03255 [AYA15392.1]
  D3X13_07405 [AYA16070.1]
GH39
  D3X13_27530 [AYA21421.1]
GH42
  D3X13_05425 [AYA15747.1]
GH43
  D3X13_05375 [AYA15737.1]
GH43+CBM91
  D3X13_05465 [AYA20983.1]
GH46
  D3X13_06905 [AYA21014.1]
GH51
  D3X13_05380 [AYA15738.1]
GH64
  D3X13_04390 [AYA15575.1]
GH65+CBM32
  D3X13_32645 [AYA20373.1]
GH74
  D3X13_05445 [AYA15750.1]
GH77
  D3X13_02460 (MalQ) [AYA15269.1]
  D3X13_22890 (MalQ) [AYA18703.1]
GH84+CBM32
  D3X13_22880 [AYA18701.1]
GH89+CBM108
  D3X13_24965 [AYA19059.1]
GH92
  D3X13_08140 (fragment) [AYA16197.1]
GH95
  D3X13_02590 [AYA15291.1]
GH101
  D3X13_25980 [AYA19236.1]
GH109
  D3X13_30995 [AYA20094.1]
GH114
  D3X13_31690 [AYA21512.1]
  D3X13_32355 [AYA20328.1]
GH176
  D3X13_09070 [AYA16352.1]
GH178
  D3X13_24430 [AYA18971.1]
GH184
  D3X13_12260 [AYA16903.1]
  D3X13_06175 [AYA15871.1]
GHnc
  D3X13_24370 [AYA21356.1]
  D3X13_27090 [AYA19435.1]
  D3X13_26110 [AYA19257.1]
  D3X13_22080 [AYA18562.1]
  D3X13_12840 [AYA17004.1]
  D3X13_12070 [AYA16870.1]
  D3X13_32210 [AYA20299.1]
  D3X13_16335 [AYA17605.1]
  D3X13_20630 [AYA18318.1]
GHnc+CBM50
  D3X13_03355 [AYA15406.1]
  D3X13_20325 [AYA18269.1]
  D3X13_20320 [AYA18268.1]
  D3X13_27375 [AYA19481.1]
GT1
  D3X13_07090 [AYA16016.1]
  D3X13_07645 (MgT) [AYA16111.1]
  D3X13_01865 [AYA15175.1]
  D3X13_23470 [AYA18801.1]
  D3X13_03825 [AYA15484.1]
GT2
  D3X13_21105 [AYA21292.1]
  D3X13_21045 [AYA21291.1]
  D3X13_11015 [AYA21092.1]
  D3X13_16210 [AYA17584.1]
  D3X13_30315 [AYA19983.1]
  D3X13_21035 [AYA18388.1]
  D3X13_21760 [AYA18505.1]
  D3X13_03395 [AYA15414.1]
  D3X13_29140 [AYA19775.1]
  D3X13_21095 [AYA18398.1]
  D3X13_16435 [AYA17622.1]
  D3X13_27550 [AYA19511.1]
  D3X13_20785 [AYA18344.1]
  D3X13_17850 [AYA21217.1]
  D3X13_13465 [AYA17116.1]
  D3X13_21110 [AYA18400.1]
  D3X13_08535 [AYA16264.1]
  D3X13_06320 [AYA21001.1]
  D3X13_07280 [AYA16048.1]
GT4
  D3X13_18815 (MshA) [AYA21237.1]
  D3X13_28695 [AYA19698.1]
  D3X13_27255 [AYA19459.1]
  D3X13_08460 [AYA16251.1]
  D3X13_25380 [AYA19133.1]
  D3X13_12085 [AYA21111.1]
  D3X13_07260 [AYA16044.1]
  D3X13_16295 [AYA17599.1]
  D3X13_16320 [AYA17603.1]
  D3X13_27390 [AYA19483.1]
  D3X13_08500 [AYA16257.1]
  D3X13_03340 (GlgA) [AYA15404.1]
  D3X13_23985 [AYA18895.1]
  D3X13_24420 [AYA18969.1]
  D3X13_21115 [AYA18401.1]
GT9
  D3X13_07225 (fragment) [AYA16040.1]
  D3X13_07270 [AYA16046.1]
  D3X13_07245 (fragment) [AYA21023.1]
GT20
  D3X13_19065 [AYA18052.1]
GT28
  D3X13_25635 (MurG) [AYA19176.1]
GT35
  D3X13_10815 [AYA16649.1]
GT39
  D3X13_20050 [AYA18219.1]
GT51
  D3X13_21570 [AYA21305.1]
  D3X13_16120 [AYA17571.1]
  D3X13_02095 [AYA15207.1]
  D3X13_12800 [AYA16997.1]
  D3X13_17395 [AYA17783.1]
GT81
  D3X13_19070 [AYA18053.1]
GT87
  D3X13_19200 (fragment) [AYA21249.1]
  D3X13_23315 [AYA21337.1]
  D3X13_24350 [AYA18956.1]
GT89
  D3X13_22725 [AYA18673.1]
GT119
  D3X13_25630 (FtsW) [AYA19175.1]
  D3X13_23175 (RodA) [AYA18753.1]
  D3X13_17140 [AYA17741.1]
  D3X13_11415 [AYA16754.1]
GT121
  D3X13_16305 [AYA17601.1]
GTnc
  D3X13_04165 [AYA20955.1]
  D3X13_21050 [AYA18389.1]
  D3X13_07265 [AYA16045.1]
  D3X13_20845 [AYA18355.1]
  D3X13_27420 [AYA19489.1]
  D3X13_27545 [AYA19510.1]
PL1
  D3X13_03940 [AYA15503.1]
  D3X13_05450 [AYA15751.1]
PL1+CE8
  D3X13_31570 [AYA20195.1]
PL3
  D3X13_05385 [AYA15739.1]
PL8
  D3X13_07480 [AYA16082.1]
PL12
  D3X13_08485 [AYA16256.1]
PL31
  D3X13_26140 [AYA19263.1]
CE4
  D3X13_33360 [AYA20487.1]
  D3X13_07335 [AYA16059.1]
  D3X13_03180 [AYA15380.1]
CE4+GT2
  D3X13_21215 [AYA21297.1]
CE7
  D3X13_03360 [AYA15407.1]
CE9
  D3X13_19035 (NagA) [AYA18047.1]
CE12
  D3X13_05455 [AYA15752.1]
CE14
  D3X13_13090 (McA) [AYA17046.1]
  D3X13_12330 (MshB) [AYA16915.1]
AA10
  D3X13_21780 [AYA18508.1]
  D3X13_34760 [AYA20711.1]
  D3X13_27480 [AYA19499.1]
  D3X13_35350 [AYA20800.1]
  D3X13_32885 [AYA20415.1]
AA10+CBM2
  D3X13_35345 [AYA20799.1]
CBM2+GH18
  D3X13_11180 [AYA21095.1]
CBM5+GH19
  D3X13_03540 [AYA15439.1]
CBM6
  D3X13_04935 [AYA15661.1]
  D3X13_03995 [AYA15511.1]
CBM12
  D3X13_10785 [AYA16644.1]
CBM20
  D3X13_00205 [AYA14910.1]
CBM35
  D3X13_19020 [AYA18045.1]
CBM42
  D3X13_35210 [AYA21597.1]
CBM48+GH13
  D3X13_30675 (GlgB) [AYA21488.1]
  D3X13_07700 (GlgX) [AYA16121.1]
  D3X13_02370 (PulA) [AYA15255.1]
  D3X13_30650 (GlgX) [AYA20040.1]
  D3X13_10845 (GlgB) [AYA16655.1]
  D3X13_07715 (TreZ) [AYA16124.1]
  D3X13_10775 (GlgX) [AYA16642.1]
CBM50
  D3X13_22050 [AYA18556.1]
  D3X13_03700 [AYA15464.1]
CBM50+GHnc
  D3X13_33150 [AYA20457.1]